Organism: Algorimicrobium echini. Proteins placed by automatic annotation (unreviewed entries).

Sub-pathway: 2-hydroxy-3-oxobutyl phosphate from D-ribulose 5-phosphate
Step 1 of 1: 3,4-dihydroxy-2-butanone-4-phosphate synthase (EC 4.1.99.12). Genes: ribB (SAMN04487989_102119, A0A1I5AKL5)
  D-ribulose 5-phosphate = (2S)-2-hydroxy-3-oxobutyl phosphate + formate + H(+) [RHEA:18457]

Sub-pathway: 5-amino-6-(D-ribitylamino)uracil from GTP
Step 2 of 4: diaminohydroxyphosphoribosylaminopyrimidine deaminase (EC 3.5.4.26); 5-amino-6-(5-phosphoribosylamino)uracil reductase (EC 1.1.1.193). Genes: SAMN04487989_10434 (A0A1I5BX04)
  2,5-diamino-6-hydroxy-4-(5-phosphoribosylamino)-pyrimidine + H2O + H(+) = 5-amino-6-(5-phospho-D-ribosylamino)uracil + NH4(+) [RHEA:21868]
  5-amino-6-(5-phospho-D-ribitylamino)uracil + NADP(+) = 5-amino-6-(5-phospho-D-ribosylamino)uracil + NADPH + H(+) [RHEA:17845]

Sub-pathway: riboflavin from 2-hydroxy-3-oxobutyl phosphate and 5-amino-6-(D-ribitylamino)uracil
Step 1 of 2: 6,7-dimethyl-8-ribityllumazine synthase (EC 2.5.1.78). Genes: ribH (SAMN04487989_10386, A0A1I5BF28)
  (2S)-2-hydroxy-3-oxobutyl phosphate + 5-amino-6-(D-ribitylamino)uracil = 6,7-dimethyl-8-(1-D-ribityl)lumazine + phosphate + 2 H2O + H(+) [RHEA:26152]

Pathway: riboflavin biosynthesis (cofactor biosynthesis) in Algorimicrobium echini.
